Ubiquinone biosynthesis in Desulfonema ishimotonii

Class: Cofactor biosynthesis. Proteins placed by automatic annotation (unreviewed entries).

Member: demethylmenaquinone methyltransferase (EC 2.1.1.163). Genes: menG (DENIS_0684, A0A401FS16), menG (DENIS_0738, A0A401FS53)
  a 2-demethylmenaquinol + S-adenosyl-L-methionine = a menaquinol + S-adenosyl-L-homocysteine + H(+) [RHEA:42640]
Other members. Genes: DENIS_0682 (A0A401FRZ6)
